Carbohydrate-active enzymes of one genome, by CAZy family (locus or protein name [GenBank protein]).
Glycoside Hydrolases (GH) in 48 proteins; GlycosylTransferases (GT) in 55 proteins; Polysaccharide Lyases (PL) in 1 proteins; Carbohydrate Esterases (CE) in 3 proteins; Carbohydrate-Binding Modules (CBM) in 10 proteins

GH1
  PagCFBP13505_020460 (AscB) [WWE26157.1]
  PagCFBP13505_012095 [WWE22464.1]
  PagCFBP13505_004015 [WWE24484.1]
  PagCFBP13505_019920 [WWE26063.1]
  PagCFBP13505_004150 [WWE24510.1]
GH1+GT4
  PagCFBP13505_014015 [WWE22815.1]
GH2
  PagCFBP13505_021650 [WWE25915.1]
  PagCFBP13505_014895 [WWE22985.1]
GH3
  PagCFBP13505_022570 [WWE26382.1]
  PagCFBP13505_013220 (BglX) [WWE22672.1]
  PagCFBP13505_011795 (NagZ) [WWE22406.1]
GH8
  PagCFBP13505_018555 [WWE23645.1]
GH13
  PagCFBP13505_010525 (TreY) [WWE22176.1]
  PagCFBP13505_008005 (AmyA) [WWE25207.1]
  PagCFBP13505_001780 [WWE24064.1]
GH15
  PagCFBP13505_013260 [WWE22680.1]
  PagCFBP13505_009725 [WWE22027.1]
GH20
  PagCFBP13505_013235 [WWE22675.1]
  PagCFBP13505_016800 [WWE23332.1]
GH23
  PagCFBP13505_011610 (EmtA) [WWE22372.1]
  PagCFBP13505_016195 (SltY) [WWE23224.1]
  PagCFBP13505_003785 (MltC) [WWE24441.1]
  PagCFBP13505_005110 (MltF) [WWE24677.1]
GH23+CBM50+CBM50
  PagCFBP13505_015285 (MltD) [WWE23056.1]
GH24
  PagCFBP13505_015030 [WWE23010.1]
GH28
  PagCFBP13505_017375 [WWE25633.1]
GH31
  PagCFBP13505_003580 [WWE24402.1]
GH32
  PagCFBP13505_019170 [WWE25748.1]
GH33
  PagCFBP13505_015695 [WWE23129.1]
GH37
  PagCFBP13505_011540 (TreA) [WWE22358.1]
  PagCFBP13505_003685 (TreF) [WWE25511.1]
GH42
  PagCFBP13505_021460 [WWE25882.1]
GH43
  PagCFBP13505_015770 [WWE23141.1]
GH73
  PagCFBP13505_011925 (FlgJ) [WWE22431.1]
GH77
  PagCFBP13505_001755 (MalQ) [WWE24059.1]
  PagCFBP13505_021000 (MalQ) [WWE26256.1]
GH102
  PagCFBP13505_004275 (MltA) [WWE24530.1]
GH103
  PagCFBP13505_004550 (MltB) [WWE24583.1]
GH105
  PagCFBP13505_011825 [WWE22411.1]
GH186
  PagCFBP13505_012080 [WWE25588.1]
  PagCFBP13505_006400 [WWE24910.1]
GH189+GH94
  PagCFBP13505_003025 [WWE24295.1]
GHnc
  PagCFBP13505_011850 (YceG) [WWE22416.1]
GT1
  PagCFBP13505_021165 [WWE25826.1]
GT2
  PagCFBP13505_012535 [WWE22541.1]
  PagCFBP13505_018525 (BcsA) [WWE23639.1]
  PagCFBP13505_000630 [WWE23851.1]
  PagCFBP13505_019630 (ArnC) [WWE25681.1]
  PagCFBP13505_007040 [WWE25030.1]
  PagCFBP13505_000650 (fragment) [WWE25492.1]
  PagCFBP13505_012075 (MdoH) [WWE22461.1]
  PagCFBP13505_018575 (BcsA) [WWE23649.1]
  PagCFBP13505_012150 [WWE22475.1]
  PagCFBP13505_007045 [WWE25031.1]
  PagCFBP13505_009295 [WWE25450.1]
GT4
  PagCFBP13505_000695 [WWE23862.1]
  PagCFBP13505_007065 [WWE25035.1]
  PagCFBP13505_007135 [WWE25049.1]
  PagCFBP13505_007050 [WWE25032.1]
  PagCFBP13505_003870 [WWE25512.1]
  PagCFBP13505_007130 [WWE25048.1]
  PagCFBP13505_000640 [WWE23853.1]
GT4+GT2+GT4
  PagCFBP13505_007115 [WWE25045.1]
GT5
  PagCFBP13505_001675 (GlgA) [WWE24044.1]
GT8
  PagCFBP13505_007350 [WWE25088.1]
  PagCFBP13505_000655 [WWE23855.1]
GT9
  PagCFBP13505_000645 (RfaQ) [WWE23854.1]
  PagCFBP13505_011680 [WWE22383.1]
  PagCFBP13505_000665 (RfaC) [WWE23857.1]
  PagCFBP13505_000670 (RfaF) [WWE23858.1]
  PagCFBP13505_011670 [WWE22381.1]
GT17
  PagCFBP13505_007950 [WWE25197.1]
GT19
  PagCFBP13505_015410 (LpxB) [WWE23076.1]
GT20
  PagCFBP13505_008145 (OtsA) [WWE25233.1]
GT25
  PagCFBP13505_008035 [WWE25213.1]
GT26
  PagCFBP13505_018390 (WecG) [WWE23613.1]
GT28
  PagCFBP13505_015870 (MurG) [WWE23161.1]
GT30
  PagCFBP13505_000635 (WaaA) [WWE23852.1]
GT35
  PagCFBP13505_001680 (GlgP) [WWE24045.1]
  PagCFBP13505_001750 (MalP) [WWE24058.1]
  PagCFBP13505_020995 (MalP) [WWE26255.1]
GT51
  PagCFBP13505_015560 (MrcB) [WWE23104.1]
  PagCFBP13505_005215 (PbpC) [WWE24697.1]
  PagCFBP13505_017155 (MtgA) [WWE23397.1]
  PagCFBP13505_001840 (MrcA) [WWE24076.1]
GT56
  PagCFBP13505_018400 [WWE23615.1]
GT81
  PagCFBP13505_007835 [WWE25175.1]
GT83
  PagCFBP13505_019615 (ArnT) [WWE25678.1]
GT84
  PagCFBP13505_003035 (fragment) [WWE24297.1]
GT101
  PagCFBP13505_009885 [WWE25564.1]
GT119
  PagCFBP13505_015875 (FtsW) [WWE23162.1]
  PagCFBP13505_013880 (MrdB) [WWE25601.1]
GT120
  PagCFBP13505_018395 (WzyE) [WWE23614.1]
GT121
  PagCFBP13505_003875 [WWE24458.1]
GT122
  PagCFBP13505_007035 [WWE25029.1]
GTnc
  PagCFBP13505_009700 [WWE22022.1]
PL4
  PagCFBP13505_001045 [WWE23924.1]
CE4
  PagCFBP13505_015240 (PuuE) [WWE23049.1]
CE9
  PagCFBP13505_013735 (NagA) [WWE22769.1]
CE11
  PagCFBP13505_015840 (LpxC) [WWE23155.1]
CBM48+GH13
  PagCFBP13505_010530 (GlgX) [WWE22177.1]
  PagCFBP13505_001660 (GlgB) [WWE24041.1]
  PagCFBP13505_010520 (TreZ) [WWE22175.1]
  PagCFBP13505_001665 (GlgX) [WWE24042.1]
CBM50
  PagCFBP13505_007775 [WWE25164.1]
  PagCFBP13505_008345 (MepM) [WWE25271.1]
  PagCFBP13505_014665 (LysM) [WWE22940.1]
  PagCFBP13505_004505 (NlpD) [WWE24575.1]
CBM50+CBM50
  PagCFBP13505_002575 (AmiB) [WWE24210.1]

Name of this entry: Pantoea agglomerans CFBP13505.